Pathway: Pentose phosphate pathway - Sphingomonas alpina
KEGG pathway spap00030
Organism: Sphingomonas alpina (Prokaryotes > Bacteria > Alphaproteobacteria > Sphingomonas)
Genes are placed on KEGG's reference pathway by orthology. The organism may not use every step.
Class: Metabolism > Carbohydrate metabolism

The pentose phosphate pathway is a process of glucose turnover that produces NADPH as reducing equivalents and pentoses as essential parts of nucleotides. There are two different phases in the pathway. One is irreversible oxidative phase in which glucose-6P is converted to ribulose-5P by oxidative decarboxylation, and NADPH is generated. The other is reversible non-oxidative phase in which phosphorylated sugars are interconverted to generate xylulose-5P, ribulose-5P, and ribose-5P. Phosphoribosyl pyrophosphate (PRPP) formed from ribose-5P is an activated compound used in the biosynthesis of histidine and purine/pyrimidine nucleotides. This pathway map also shows the Entner-Doudoroff pathway where 6-P-gluconate is dehydrated and then cleaved into pyruvate and glyceraldehyde-3P.

Pentose phosphate pathway (Pentose phosphate cycle) (module M00004, complete in this genome)
Step 1: beta-D-Glucose 6-phosphate => D-Glucono-1,5-lactone 6-phosphate. beta-D-Glucose 6-phosphate + NADP+ <=> D-Glucono-1,5-lactone 6-phosphate + NADPH + H+ (R02736, EC 1.1.1.363, 1.1.1.49). Catalysed by glucose-6-phosphate 1-dehydrogenase: zwf (H3Z74_08605). Alternatively: beta-D-Glucose 6-phosphate + NAD+ <=> D-Glucono-1,5-lactone 6-phosphate + NADH + H+ (R10907, EC 1.1.1.363). Catalysed by glucose-6-phosphate 1-dehydrogenase: zwf.
Step 2: D-Glucono-1,5-lactone 6-phosphate => 6-Phospho-D-gluconate. D-Glucono-1,5-lactone 6-phosphate + H2O <=> 6-Phospho-D-gluconate (R02035, EC 3.1.1.31). Catalysed by 6-phosphogluconolactonase: pgl (H3Z74_08600); 6-phosphogluconolactonase: H3Z74_23775.
Step 3: 6-Phospho-D-gluconate => D-Ribulose 5-phosphate. 6-Phospho-D-gluconate + NADP+ <=> D-Ribulose 5-phosphate + CO2 + NADPH + H+ (R01528, EC 1.1.1.44). Catalysed by 6-phosphogluconate dehydrogenase: gnd (H3Z74_08265). Alternatively: 6-Phospho-D-gluconate + NAD+ <=> D-Ribulose 5-phosphate + CO2 + NADH + H+ (R10221, EC 1.1.1.343). Catalysed by 6-phosphogluconate dehydrogenase: gnd.
Step 4: D-Ribulose 5-phosphate <=> D-Xylulose 5-phosphate (R01529, EC 5.1.3.1). Catalysed by ribulose-phosphate 3-epimerase: H3Z74_20960.
Step 5: From the product of step 3: D-Ribulose 5-phosphate <=> D-Ribose 5-phosphate. D-Ribose 5-phosphate <=> D-Ribulose 5-phosphate (R01056, EC 5.3.1.6). Catalysed by ribose 5-phosphate isomerase A: rpiA (H3Z74_08250); ribose 5-phosphate isomerase B: rpiB (H3Z74_19715).
Step 6: D-Ribose 5-phosphate + D-Xylulose 5-phosphate <=> Sedoheptulose 7-phosphate + D-Glyceraldehyde 3-phosphate. Sedoheptulose 7-phosphate + D-Glyceraldehyde 3-phosphate <=> D-Ribose 5-phosphate + D-Xylulose 5-phosphate (R01641, EC 2.2.1.1). Catalysed by transketolase: tkt (H3Z74_08255), tkt (H3Z74_10865).
Step 7: Sedoheptulose 7-phosphate + D-Glyceraldehyde 3-phosphate <=> D-Erythrose 4-phosphate + D-Fructose 6-phosphate (R08575, EC 2.2.1.2). Catalysed by transaldolase: tal (H3Z74_08260).
Step 8: D-Erythrose 4-phosphate + D-Xylulose 5-phosphate <=> D-Fructose 6-phosphate + D-Glyceraldehyde 3-phosphate. D-Fructose 6-phosphate + D-Glyceraldehyde 3-phosphate <=> D-Erythrose 4-phosphate + D-Xylulose 5-phosphate (R01067, EC 2.2.1.1). Catalysed by transketolase: tkt.
Step 9: D-Fructose 6-phosphate <=> alpha-D-Glucose 6-phosphate. alpha-D-Glucose 6-phosphate <=> D-Fructose 6-phosphate (R13199, EC 5.3.1.9). Catalysed by glucose-6-phosphate isomerase: pgi (H3Z74_01325).
Step 10: alpha-D-Glucose 6-phosphate <=> beta-D-Glucose 6-phosphate (R02739, EC 5.3.1.9). Catalysed by glucose-6-phosphate isomerase: pgi.

Entner-Doudoroff pathway, glucose-6P => glyceraldehyde-3P + pyruvate (module M00008, complete in this genome)
Step 1: beta-D-Glucose 6-phosphate => D-Glucono-1,5-lactone 6-phosphate. Reaction R02736 (zwf), as in step 1 of module M00004.
Step 2: D-Glucono-1,5-lactone 6-phosphate => 6-Phospho-D-gluconate. Reaction R02035 (pgl, H3Z74_23775), as in step 2 of module M00004.
Step 3: 6-Phospho-D-gluconate => 2-Dehydro-3-deoxy-6-phospho-D-gluconate. 6-Phospho-D-gluconate <=> 2-Dehydro-3-deoxy-6-phospho-D-gluconate + H2O (R02036, EC 4.2.1.12). Catalysed by phosphogluconate dehydratase: H3Z74_08595.
Step 4: 2-Dehydro-3-deoxy-6-phospho-D-gluconate <=> D-Glyceraldehyde 3-phosphate + Pyruvate (R05605, EC 4.1.2.14). Catalysed by 2-dehydro-3-deoxyphosphogluconate aldolase / (4S)-4-hydroxy-2-oxoglutarate aldolase: eda (H3Z74_08585).

Further reactions
  D-Fructose 1,6-bisphosphate <=> D-Glyceraldehyde 3-phosphate. D-Fructose 1,6-bisphosphate <=> Glycerone phosphate + D-Glyceraldehyde 3-phosphate (R01068, EC 4.1.2.13). Catalysed by fructose-bisphosphate aldolase, class I: H3Z74_10845.
  D-Ribose 5-phosphate <=> 5-Phospho-alpha-D-ribose 1-diphosphate. ATP + D-Ribose 5-phosphate <=> AMP + 5-Phospho-alpha-D-ribose 1-diphosphate (R01049, EC 2.7.6.1). Catalysed by ribose-phosphate pyrophosphokinase: H3Z74_20380.
  2-Dehydro-3-deoxy-D-gluconate => 2-Dehydro-3-deoxy-6-phospho-D-gluconate. ATP + 2-Dehydro-3-deoxy-D-gluconate <=> ADP + 2-Dehydro-3-deoxy-6-phospho-D-gluconate (R01541, EC 2.7.1.45). Catalysed by 2-dehydro-3-deoxygluconokinase: H3Z74_06360, H3Z74_15860.
  D-Xylulose 5-phosphate => D-Glyceraldehyde 3-phosphate. D-Xylulose 5-phosphate + Orthophosphate <=> Acetyl phosphate + D-Glyceraldehyde 3-phosphate + H2O (R01621, EC 4.1.2.9). Catalysed by xylulose-5-phosphate/fructose-6-phosphate phosphoketolase: H3Z74_05165.
  D-Fructose 1,6-bisphosphate => D-Fructose 6-phosphate. D-Fructose 1,6-bisphosphate + H2O <=> D-Fructose 6-phosphate + Orthophosphate (R00762, EC 3.1.3.11). Catalysed by fructose-1,6-bisphosphatase II / sedoheptulose-1,7-bisphosphatase: glpX (H3Z74_02290).
  alpha-D-Glucose 6-phosphate <=> beta-D-Fructose 6-phosphate (R02740, EC 5.3.1.9). Catalysed by glucose-6-phosphate isomerase: pgi.
  D-Glucono-1,5-lactone => D-Gluconic acid. D-Glucono-1,5-lactone + H2O <=> D-Gluconic acid (R01519, EC 3.1.1.17). Catalysed by gluconolactonase: H3Z74_03605.
  D-Ribose <=> D-Ribose 5-phosphate. ATP + D-Ribose <=> ADP + D-Ribose 5-phosphate (R01051, EC 2.7.1.15). Catalysed by ribokinase: H3Z74_06615.
  Deoxyribose <=> 2-Deoxy-D-ribose 5-phosphate. 2-Deoxy-D-ribose 5-phosphate + ADP <=> Deoxyribose + ATP (R02750, EC 2.7.1.15). Catalysed by ribokinase: H3Z74_06615.
  D-Glucose => D-Glucono-1,5-lactone. D-Glucose + Ubiquinone <=> D-Glucono-1,5-lactone + Ubiquinol (R06620, EC 1.1.5.2). Catalysed by quinoprotein glucose dehydrogenase: H3Z74_10555.

Compounds on the reference map, across all species
Pyruvate; D-Glucose; D-Fructose 6-phosphate; D-Ribose 5-phosphate; D-Glyceraldehyde 3-phosphate; 5-Phospho-alpha-D-ribose 1-diphosphate; D-Ribose; 3-Phospho-D-glycerate; D-Glucono-1,5-lactone; D-Ribulose 5-phosphate; 2-Dehydro-3-deoxy-D-gluconate; beta-D-Glucose; D-Xylulose 5-phosphate; D-Gluconic acid; D-Glycerate; D-Erythrose 4-phosphate; 6-Phospho-D-gluconate; D-Fructose 1,6-bisphosphate; D-Glyceraldehyde; alpha-D-Ribose 1-phosphate; 2-Phospho-D-glycerate; alpha-D-Glucose 6-phosphate; 2-Deoxy-D-ribose 1-phosphate; 2-Deoxy-D-ribose 5-phosphate; D-Ribose 1,5-bisphosphate; beta-D-Glucose 6-phosphate; D-Ribulose 1,5-bisphosphate; 6-Phospho-2-dehydro-D-gluconate; D-Glucono-1,5-lactone 6-phosphate; Deoxyribose; Sedoheptulose; 2-Amino-2-deoxy-D-gluconate; 2-Dehydro-3-deoxy-6-phospho-D-gluconate; Sedoheptulose 7-phosphate; D-arabino-Hex-3-ulose 6-phosphate; 2-Keto-D-gluconic acid; D-Glucosaminate-6-phosphate

Modules complete in this genome
  Glucuronate degradation, glucuronate => pyruvate + glyceraldehyde-3P (M00061)
  Pentose phosphate pathway (Pentose phosphate cycle) (M00004)
  PRPP biosynthesis, ribose-5P => PRPP (M00005)
  Pentose phosphate pathway, oxidative phase, glucose-6P => ribulose-5P (M00006)
  Pentose phosphate pathway, non-oxidative phase, fructose-6P => ribose-5P (M00007)
  Entner-Doudoroff pathway, glucose-6P => glyceraldehyde-3P + pyruvate (M00008)

Related pathways
  Glycolysis / Gluconeogenesis; Pentose and glucuronate interconversions; Galactose metabolism; Purine metabolism; Pyrimidine metabolism; Histidine metabolism; Glyoxylate and dicarboxylate metabolism; Vitamin B6 metabolism
